MapMan bin: RNA processing > pre-mRNA splicing > U2-type-intron-specific major spliceosome > U2 small nuclear ribonucleoprotein particle (snRNP) > pre-mRNA splicing factor (SPF30)
Species: Spirodela polyrhiza
Database: MapMan bin assignment (PLAZA 5.0)
Identifier: 16.2.1.2.6
Parent bin: RNA processing > pre-mRNA splicing > U2-type-intron-specific major spliceosome > U2 small nuclear ribonucleoprotein particle (snRNP)

Genes assigned to this bin (1):
- Spipo0G0087900
